Organism: Acinetobacter larvae. Proteins placed by automatic annotation (unreviewed entries).

Sub-pathway: KDO(2)-lipid A from CMP-3-deoxy-D-manno-octulosonate and lipid IV(A)
Step 3 of 4: Kdo2-lipid IVA acyltransferase (EC 2.3.1.241). Genes: lpxL (BFG52_01815, A0A1B2LWR7)
  an alpha-Kdo-(2->4)-alpha-Kdo-(2->6)-lipid IVA + a fatty acyl-[ACP] = an alpha-Kdo-(2->4)-alpha-Kdo-(2->6)-(acyl)-lipid IVA + holo-[ACP] [RHEA:69396]

Not placed at a step:
Other members. Genes: acpP (BFG52_03155, A0A1B2LWX8)

Pathway: KDO(2)-lipid A biosynthesis (glycolipid biosynthesis) in Acinetobacter larvae.
